A KEGG organism pathway
Organism: Cyanobium sp. NIES-981 (Prokaryotes > Bacteria > Cyanobacteriota > Cyanobium)
Genes are placed on KEGG's reference pathway by orthology. The organism may not use every step.

Reactions:
* Hexadecanoic acid <=> Palmitoyl-CoA. ATP + Hexadecanoic acid + CoA <=> AMP + Palmitoyl-CoA + Diphosphate (R01280, EC 6.2.1.3). Catalysed by long-chain-fatty-acid---CoA ligase: CBM981_2758.
* Primary alcohol <=> Aldehyde. Primary alcohol + NAD+ <=> Aldehyde + NADH + H+ (R00623, EC 1.1.1.1). Catalysed by S-(hydroxymethyl)glutathione dehydrogenase / alcohol dehydrogenase: frmA (CBM981_2131).
* Aldehyde <=> Fatty acid. Aldehyde + NAD+ + H2O <=> Fatty acid + NADH + H+ (R00631, EC 1.2.1.3). Catalysed by aldehyde dehydrogenase (NAD+): alkH (CBM981_1740).

Name of this pathway: Fatty acid degradation - Cyanobium sp. NIES-981
KEGG pathway cyi00071
Class: Metabolism > Lipid metabolism

Modules complete in this genome:
* beta-Oxidation, acyl-CoA synthesis (M00086)
